Transport, Outer Membrane in Phaeobacter gallaeciensis DSM 26640
Subsystem of EMBL GEMs Phaeobacter gallaeciensis DSM 26640, a genome-scale metabolic model of Phaeobacter gallaeciensis DSM 26640. It holds 18 reactions and 9 genes.
The model file names no subsystems; reactions are grouped by the subsystem or pathway that their identifiers have in BiGG, VMH, KEGG or MetaCyc, so a group may be only a fragment of its pathway.

- 3-Methylbutanoic acid [extracellular space] <=> 3-Methylbutanoic acid [periplasm]. 3-methylbutanoic acid transport via diffusion (extracellular to periplasm), encoded by GAL_RS14145 [WP_024098248_1] or GAL_RS15710 [WP_024098550_1].
- 4-Hydroxybenzaldehyde [extracellular space] <=> 4-Hydroxybenzaldehyde [periplasm]. 4-hydroxybenzaldehyde transport via diffusion (extracellular to periplasm), encoded by GAL_RS14145 [WP_024098248_1] or GAL_RS15710 [WP_024098550_1].
- 4-Hydroxybenzoate [extracellular space] <=> 4-Hydroxybenzoate [periplasm]. 4-Hydroxybenzoate transport (extracellular), encoded by GAL_RS14145 [WP_024098248_1] or GAL_RS15710 [WP_024098550_1].
- Benzoate [extracellular space] <=> Benzoate [periplasm]. Benzoate transport via diffusion (extracellular to periplasm), encoded by GAL_RS14145 [WP_024098248_1] or GAL_RS15710 [WP_024098550_1].
- Fe-enterobactin [extracellular space] + H+ [periplasm] => H+ [cytosol] + Fe-enterobactin [periplasm]. Fe-enterobactin transport via ton system (extracellular), no gene assigned.
- Guanine [extracellular space] <=> Guanine [periplasm]. Guanine transport via diffusion (extracellular to periplasm), encoded by GAL_RS14145 [WP_024098248_1] or GAL_RS15710 [WP_024098550_1].
- 4-Hydroxyphenylacetate [extracellular space] <=> 4-Hydroxyphenylacetate [periplasm]. 4-hydroxyphenylacetate transport via diffusion (extracellular to periplasm), encoded by WP_040104093.1.
- Isobutyrate [extracellular space] <=> Isobutyrate [periplasm]. Isobutyrate transport via diffusion (extracellular to periplasm), encoded by GAL_RS14145 [WP_024098248_1] or GAL_RS15710 [WP_024098550_1].
- KDO(2)-lipid IV(A) [periplasm] => KDO(2)-lipid IV(A) [extracellular space]. KDO(2)-lipid IV A transport via vector (periplasm to extracellular), no gene assigned.
- Oxalate [extracellular space] <=> Oxalate [periplasm]. Oxalate:Formate antiporter (extracellular to periplasm), encoded by GAL_RS14145 [WP_024098248_1] or GAL_RS15710 [WP_024098550_1].
- 1-Propanol [extracellular space] <=> 1-Propanol [periplasm]. Propanol transport via diffusion (extracellular to periplasm), encoded by GAL_RS14145 [WP_024098248_1] or GAL_RS15710 [WP_024098550_1].
- H+ [periplasm] + Salmochelin-S4-Fe-III [extracellular space] => H+ [cytosol] + Salmochelin-S4-Fe-III [periplasm]. Salmochelin S4 Fe III transport via ton system extracellular, no gene assigned.
- Toluene [extracellular space] <=> Toluene [periplasm]. Toluene  outer membrane porin transport, encoded by GAL_RS14145 [WP_024098248_1] or GAL_RS15710 [WP_024098550_1].
- Uridine [extracellular space] <=> Uridine [periplasm]. Uridine transport via diffusion (extracellular to periplasm), no gene assigned.
- Novobiocin [extracellular space] <=> Novobiocin [periplasm]. Novobiocin transport via diffusion (extracellular to periplasm), spontaneous (no gene).
- H+ [periplasm] + Novobiocin [periplasm] => H+ [cytosol] + Novobiocin [extracellular space]. Novobiocin transport via TolC system, encoded by (GAL_RS04835 [WP_024096460_1] and GAL_RS07260 [WP_024096938_1] and GAL_RS07265 [WP_024096939_1]) or (GAL_RS04835 [WP_024096460_1] and GAL_RS07265 [WP_024096939_1] and GAL_RS15625 [WP_024098534_1]) or (GAL_RS04835 [WP_024096460_1] and GAL_RS07265 [WP_024096939_1] and GAL_RS20690 [WP_024099545_1]) or (GAL_RS04835 [WP_024096460_1] and GAL_RS15625 [WP_024098534_1] and GAL_RS15630 [WP_024098535_1]) or (GAL_RS04835 [WP_024096460_1] and GAL_RS15630 [WP_024098535_1] and GAL_RS20690 [WP_024099545_1]).
- Rifampin [extracellular space] <=> Rifampin [periplasm]. Rifampin transport via diffusion (extracellular to periplasm), spontaneous (no gene).
- H+ [periplasm] + Rifampin [periplasm] => H+ [cytosol] + Rifampin [extracellular space]. Rifampin transport via TolC system, encoded by (GAL_RS04835 [WP_024096460_1] and GAL_RS07260 [WP_024096938_1] and GAL_RS07265 [WP_024096939_1]) or (GAL_RS04835 [WP_024096460_1] and GAL_RS07265 [WP_024096939_1] and GAL_RS15625 [WP_024098534_1]) or (GAL_RS04835 [WP_024096460_1] and GAL_RS07265 [WP_024096939_1] and GAL_RS20690 [WP_024099545_1]) or (GAL_RS04835 [WP_024096460_1] and GAL_RS15625 [WP_024098534_1] and GAL_RS15630 [WP_024098535_1]) or (GAL_RS04835 [WP_024096460_1] and GAL_RS15630 [WP_024098535_1] and GAL_RS20690 [WP_024099545_1]).

Genes: GAL_RS14145, GAL_RS15710, WP_040104093.1, GAL_RS04835, GAL_RS07260, GAL_RS07265, GAL_RS15625, GAL_RS20690, GAL_RS15630